Organism: Heyndrickxia ginsengihumi. Proteins placed by automatic annotation (unreviewed entries).

Sub-pathway: D-alanine from L-alanine
Step 1 of 1: alanine racemase (EC 5.1.1.1). Genes: G4D61_16975 (A0A0A6VDI0)
  L-alanine = D-alanine [RHEA:20249]

Pathway: D-alanine biosynthesis (amino-acid biosynthesis) in Heyndrickxia ginsengihumi.
